Organism: Rattus norvegicus (translated from human by orthology)

Regulation collected from pathway and interaction resources:
Myc (Myc proto-oncogene protein) activates [this gene product] [SPIKE; PMID 17093053]

Target: Mrpl37
Identifier: Q6AXT0
Protein name: Large ribosomal subunit protein mL37